Organism: Oceanithermus profundus DSM 14977, genome GCF_000183745.1 (Deinococcota); 7 of 10 orthologous groups of one pathway present.

- ThrA, Homoserine dehydrogenase (COG0460; EC 1.1.1.3): OCEPR_RS06655 (WP_013457944.1, 340 aa)
  (1) L-homoserine + NAD(+) = L-aspartate 4-semialdehyde + NADH + H(+). (2) L-homoserine + NADP(+) = L-aspartate 4-semialdehyde + NADPH + H(+)
- MetC, Cystathionine gamma-synthase (COG0626; EC 2.5.1.48): OCEPR_RS07120 (WP_013458035.1, 378 aa), OCEPR_RS07965 (WP_013458201.1, 393 aa)
  O-succinyl-L-homoserine + L-cysteine = L,L-cystathionine + succinate + H(+)
- MET2, Homoserine O-acetyltransferase (COG2021; EC 2.3.1.31): OCEPR_RS04130 (WP_013457448.1, 354 aa)
  L-homoserine + acetyl-CoA = O-acetyl-L-homoserine + CoA
- MET17, O-acetylhomoserine sulfhydrylase (COG2873; EC 2.5.1.49): OCEPR_RS04125 (WP_013457447.1, 424 aa)
  O-acetyl-L-homoserine + methanethiol = L-methionine + acetate + H(+)
- MetH1, Methionine synthase I (cobalamin-dependent), methyltransferase domain (COG0646; EC 2.1.1.13): OCEPR_RS07305 (WP_013458071.1, 1187 aa)
  (6S)-5-methyl-5,6,7,8-tetrahydrofolate + L-homocysteine = (6S)-5,6,7,8-tetrahydrofolate + L-methionine
- MetH2, Methionine synthase I, cobalamin-binding domain (COG1410; EC 2.1.1.13): OCEPR_RS07305 (WP_013458071.1, 1187 aa)
  (6S)-5-methyl-5,6,7,8-tetrahydrofolate + L-homocysteine = (6S)-5,6,7,8-tetrahydrofolate + L-methionine
- MetK, S-adenosylmethionine synthetase (COG0192; EC 2.5.1.6): OCEPR_RS09130 (WP_013458432.1, 392 aa)
  L-methionine + ATP + H2O = S-adenosyl-L-methionine + phosphate + diphosphate
Not found in this genome: MetA (COG1897), MetE (COG0620), MetK2 (COG1812)

Pathway or system: Methionine biosynthesis.
